AGORA2 Kallipyga massiliensis ph2: Phenylalanine metabolism
Organism: Kallipyga massiliensis ph2
8 reactions and 7 genes.
Reactions are grouped by the subsystem they have in other AGORA2 strains.

reaction | equation | compartment | EC | gene rule | PMID
AROH: L-Arogenate hydro-lyase | L-Arogenate + H+ => CO2 + H2O + L-phenylalanine | cytoplasm | 4.2.1.51 | g.206992.CDS.1634 | -
DDPA: 3-deoxy-D-arabino-heptulosonate 7-phosphate synthetase | D-Erythrose 4-phosphate + H2O + Phosphoenolpyruvate => 2-Dehydro-3-deoxy-D-arabino-heptonate 7-phosphate + phosphate | cytoplasm | 4.1.2.15 | unknown genes and g.206992.CDS.1255 | -
DHQS: 3-dehydroquinate synthase | 2-Dehydro-3-deoxy-D-arabino-heptonate 7-phosphate => 3-Dehydroquinate + phosphate | cytoplasm | 4.2.3.4 | g.206992.CDS.1082 | -
DHQTi: 3-dehydroquinate dehydratase, irreversible | 3-Dehydroquinate => 3-Dehydroshikimate + H2O | cytoplasm | 4.2.1.10 | g.206992.CDS.1168 | -
PPNDH: prephenate dehydratase | H+ + Prephenate => CO2 + H2O + keto-phenylpyruvate | cytoplasm | 4.2.1.51 | g.206992.CDS.1634 | -
SHKK: shikimate kinase | ATP + Shikimate => ADP + H+ + Shikimate 5-phosphate | cytoplasm | 2.7.1.71 | g.206992.CDS.1217 | -
PSCVT: 3-phosphoshikimate 1-carboxyvinyltransferase | Phosphoenolpyruvate + Shikimate 5-phosphate <=> 5-O-(1-Carboxyvinyl)-3-phosphoshikimate + phosphate | cytoplasm | 2.5.1.19 | g.206992.CDS.1277 | -
CHORS: chorismate synthase | 5-O-(1-Carboxyvinyl)-3-phosphoshikimate => chorismate + phosphate | cytoplasm | 4.2.3.5 | g.206992.CDS.1159 | -